Organism: Glycomyces buryatensis. Proteins placed by automatic annotation (unreviewed entries).

Member: glucuronate isomerase (EC 5.3.1.12). Genes: uxaC (FAB82_02125, A0A4S8QJV6)
  D-glucuronate = D-fructuronate [RHEA:13049]

Pathway: pentose and glucuronate interconversion (carbohydrate metabolism) in Glycomyces buryatensis.
